# Glycolysis / Gluconeogenesis - Neomoorella humiferrea
KEGG pathway mhui00010
Organism: Neomoorella humiferrea (Prokaryotes > Bacteria > Clostridia > Neomoorella)
Projected from a reference pathway through KEGG orthologs, so not all of it need apply to this organism.
Only part of this genome's gene assignments is listed here.
Class: Metabolism > Carbohydrate metabolism

Glycolysis is the process of converting glucose into pyruvate and generating small amounts of ATP (energy) and NADH (reducing power). It is a central pathway that produces important precursor metabolites: six-carbon compounds of glucose-6P and fructose-6P and three-carbon compounds of glycerone-P, glyceraldehyde-3P, glycerate-3P, phosphoenolpyruvate, and pyruvate. Acetyl-CoA, another important precursor metabolite, is produced by oxidative decarboxylation of pyruvate. When the enzyme genes of this pathway are examined in completely sequenced genomes, the reaction steps of three-carbon compounds from glycerone-P to pyruvate form a conserved core module, which is found in almost all organisms and which sometimes contains operon structures in bacterial genomes. Gluconeogenesis is a synthesis pathway of glucose from noncarbohydrate precursors. It is essentially a reversal of glycolysis with minor variations of alternative paths.

Gluconeogenesis, oxaloacetate => fructose-6P (module M00003, complete in this genome):
1. Oxaloacetate => Phosphoenolpyruvate. ATP + Oxaloacetate <=> ADP + Phosphoenolpyruvate + CO2 (R00341, EC 4.1.1.49). Catalysed by phosphoenolpyruvate carboxykinase (ATP): pckA (MHLNE_19330).
2. Phosphoenolpyruvate <=> 2-Phospho-D-glycerate. 2-Phospho-D-glycerate <=> Phosphoenolpyruvate + H2O (R00658, EC 4.2.1.11). Catalysed by enolase 1/2/3: eno (MHLNE_02740).
3. 2-Phospho-D-glycerate <=> 3-Phospho-D-glycerate (R01518, EC 5.4.2.12). Catalysed by 2,3-bisphosphoglycerate-independent phosphoglycerate mutase: gpmI (MHLNE_02730).
4. 3-Phospho-D-glycerate <=> 3-Phospho-D-glyceroyl phosphate. ATP + 3-Phospho-D-glycerate <=> ADP + 3-Phospho-D-glyceroyl phosphate (R01512, EC 2.7.2.3). Catalysed by phosphoglycerate kinase: pgk_1 (MHLNE_02710).
5. 3-Phospho-D-glyceroyl phosphate <=> D-Glyceraldehyde 3-phosphate. D-Glyceraldehyde 3-phosphate + Orthophosphate + NAD+ <=> 3-Phospho-D-glyceroyl phosphate + NADH + H+ (R01061, EC 1.2.1.12). Catalysed by glyceraldehyde 3-phosphate dehydrogenase (phosphorylating): gap (MHLNE_02700).
6. D-Glyceraldehyde 3-phosphate <=> Glycerone phosphate (R01015, EC 5.3.1.1). Catalysed by triosephosphate isomerase (TIM): tpiA_1 (MHLNE_02720).
7. Glycerone phosphate + D-Glyceraldehyde 3-phosphate <=> D-Fructose 1,6-bisphosphate. D-Fructose 1,6-bisphosphate <=> Glycerone phosphate + D-Glyceraldehyde 3-phosphate (R01068, EC 4.1.2.13). Catalysed by fructose 1,6-bisphosphate aldolase/phosphatase: fbp (MHLNE_23200); fructose-bisphosphate aldolase, class II: fba (MHLNE_24840).
8. D-Fructose 1,6-bisphosphate => D-Fructose 6-phosphate. D-Fructose 1,6-bisphosphate + H2O <=> D-Fructose 6-phosphate + Orthophosphate (R00762, EC 3.1.3.11). Catalysed by fructose 1,6-bisphosphate aldolase/phosphatase: fbp.

Glycolysis (Embden-Meyerhof pathway), glucose => pyruvate (module M00001, partly present):
1. alpha-D-Glucose => alpha-D-Glucose 6-phosphate. Reaction R01786 or R02189 or R09085.
2. alpha-D-Glucose 6-phosphate <=> D-Fructose 6-phosphate (R13199, EC 5.3.1.9). Catalysed by glucose-6-phosphate isomerase, archaeal: pgiA (MHLNE_04820).
3. D-Fructose 6-phosphate => D-Fructose 1,6-bisphosphate. ATP + D-Fructose 6-phosphate <=> ADP + D-Fructose 1,6-bisphosphate (R00756, EC 2.7.1.11). Catalysed by 6-phosphofructokinase 1: pfkA (MHLNE_19110); ATP-dependent phosphofructokinase / diphosphate-dependent phosphofructokinase: pfp_1 (MHLNE_12960), pfkA2 (MHLNE_17570).
4. D-Fructose 1,6-bisphosphate <=> Glycerone phosphate + D-Glyceraldehyde 3-phosphate. Reaction R01068 (fbp, fba), as in step 7 of module M00003.
5. Glycerone phosphate <=> D-Glyceraldehyde 3-phosphate. Reaction R01015 (tpiA_1), as in step 6 of module M00003.
6. D-Glyceraldehyde 3-phosphate <=> 3-Phospho-D-glyceroyl phosphate. Reaction R01061 (gap), as in step 5 of module M00003.
7. 3-Phospho-D-glyceroyl phosphate <=> 3-Phospho-D-glycerate. Reaction R01512 (pgk_1), as in step 4 of module M00003.
8. 3-Phospho-D-glycerate <=> 2-Phospho-D-glycerate. Reaction R01518 (gpmI), as in step 3 of module M00003.
9. 2-Phospho-D-glycerate <=> Phosphoenolpyruvate. Reaction R00658 (eno), as in step 2 of module M00003.
10. Phosphoenolpyruvate => Pyruvate. ATP + Pyruvate <=> ADP + Phosphoenolpyruvate (R00200, EC 2.7.1.40). Catalysed by pyruvate kinase: pyk (MHLNE_19100).

Further reactions:
* Pyruvate <=> Acetyl-CoA. 2 Reduced ferredoxin + Acetyl-CoA + CO2 + 2 H+ <=> 2 Oxidized ferredoxin + Pyruvate + CoA (R01196, EC 1.2.7.1, 1.2.7.11). Catalysed by pyruvate ferredoxin oxidoreductase alpha subunit: porA_1 (MHLNE_19710), porA_2 (MHLNE_24000); pyruvate ferredoxin oxidoreductase gamma subunit: padE (MHLNE_19730); 2-oxoglutarate/2-oxoacid ferredoxin oxidoreductase subunit alpha: korA_1 (MHLNE_00350); 2-oxoglutarate/2-oxoacid ferredoxin oxidoreductase subunit beta: korB (MHLNE_00360); pyruvate-ferredoxin/flavodoxin oxidoreductase: MHLNE_00790.
* Enzyme N6-(dihydrolipoyl)lysine <=> Enzyme N6-(lipoyl)lysine. Enzyme N6-(dihydrolipoyl)lysine + NAD+ <=> Enzyme N6-(lipoyl)lysine + NADH + H+ (R07618, EC 1.8.1.4). Catalysed by dihydrolipoyl dehydrogenase: lpd (MHLNE_17830).
* alpha-D-Glucose 6-phosphate <=> beta-D-Glucose 6-phosphate (R02739, EC 5.3.1.9). Catalysed by glucose-6-phosphate isomerase, archaeal: pgiA.
* alpha-D-Glucose 6-phosphate <=> beta-D-Fructose 6-phosphate (R02740, EC 5.3.1.9). Catalysed by glucose-6-phosphate isomerase, archaeal: pgiA.
* D-Fructose 6-phosphate <=> D-Fructose 1,6-bisphosphate. Diphosphate + D-Fructose 6-phosphate <=> Orthophosphate + D-Fructose 1,6-bisphosphate (R00764, EC 2.7.1.90). Catalysed by ATP-dependent phosphofructokinase / diphosphate-dependent phosphofructokinase: pfp_1, pfkA2.
* Pyruvate <=> Phosphoenolpyruvate. ATP + Pyruvate + Orthophosphate <=> AMP + Phosphoenolpyruvate + Diphosphate (R00206, EC 2.7.9.1). Catalysed by pyruvate, orthophosphate dikinase: ppdK (MHLNE_06150).
* Acetate => Acetyl-CoA. ATP + Acetate + CoA <=> AMP + Diphosphate + Acetyl-CoA (R00235, EC 6.2.1.1). Catalysed by acetyl-CoA synthetase: acsA (MHLNE_22300).
* (S)-Lactate <=> Pyruvate. (S)-Lactate + NAD+ <=> Pyruvate + NADH + H+ (R00703, EC 1.1.1.27). Catalysed by L-lactate dehydrogenase: ldh (MHLNE_18340).

Modules complete in this genome:
* Glycolysis, core module involving three-carbon compounds (M00002)
* Gluconeogenesis, oxaloacetate => fructose-6P (M00003)
* Pyruvate oxidation, pyruvate => acetyl-CoA (M00307)
